Glycine biosynthesis in Streptococcus intermedius B196

Class: Amino-acid biosynthesis. Proteins placed by automatic annotation (unreviewed entries).

Sub-pathway: glycine from L-serine
Step 1 of 1: glycine hydroxymethyltransferase (EC 2.1.2.1). Genes: glyA (SIR_0780, T1ZDY3)
  (6R)-5,10-methylene-5,6,7,8-tetrahydrofolate + glycine + H2O = (6S)-5,6,7,8-tetrahydrofolate + L-serine [RHEA:15481]
